Pathway: Sulfur metabolism - Chromobacterium phragmitis IIBBL 274-1
KEGG pathway chrb00920
Organism: Chromobacterium phragmitis IIBBL 274-1 (Prokaryotes > Bacteria > Betaproteobacteria > Chromobacterium)
The steps and any description are KEGG's general ones. This genome's genes are matched to them by orthology.
Class: Metabolism > Energy metabolism

## Cysteine biosynthesis, serine => cysteine (module M00021, complete in this genome)
1. L-Serine => O-Acetyl-L-serine. L-Serine + Acetyl-CoA <=> O-Acetyl-L-serine + CoA (R00586, EC 2.3.1.30). Catalysed by serine O-acetyltransferase: cysE (DK843_14680).
2. O-Acetyl-L-serine + Hydrogen sulfide => L-Cysteine. O-Acetyl-L-serine + Hydrogen sulfide <=> L-Cysteine + Acetate (R00897, EC 2.5.1.47). Catalysed by cysteine synthase: cysK (DK843_08370), DK843_08560.

## Assimilatory sulfate reduction, sulfate => H2S (module M00176, partly present)
1. Sulfate <=> Adenylyl sulfate. ATP + Sulfate <=> Diphosphate + Adenylyl sulfate (R00529, EC 2.7.7.4). Catalysed by sulfate adenylyltransferase subunit 1: DK843_01790; sulfate adenylyltransferase subunit 2: DK843_01785.
2. Adenylyl sulfate => 3'-Phosphoadenylyl sulfate. ATP + Adenylyl sulfate <=> ADP + 3'-Phosphoadenylyl sulfate (R00509, EC 2.7.1.25). Catalysed by adenylylsulfate kinase: cysC (DK843_00775).
3. 3'-Phosphoadenylyl sulfate => Sulfite. Thioredoxin + 3'-Phosphoadenylyl sulfate <=> Thioredoxin disulfide + Sulfite + Adenosine 3',5'-bisphosphate (R02021, EC 1.8.4.8). Catalysed by phosphoadenosine phosphosulfate reductase: DK843_08435.
4. Sulfite <=> Hydrogen sulfide. Hydrogen sulfide + 3 NADP+ + 3 H2O <=> Sulfite + 3 NADPH + 3 H+ (R00858, EC 1.8.1.2). Catalysed by sulfite reductase (NADPH) hemoprotein beta-component: DK843_08430.

## Dimethylsulfoniopropionate (DMSP) degradation, demethylation pathway, DMSP => methanethiol (module M00990, partly present)
1. S,S-Dimethyl-beta-propiothetin => 3-(Methylthio)propanoate. Reaction R10333. No gene is listed for this step.
2. 3-(Methylthio)propanoate => 3-(Methylthio)propanoyl-CoA. ATP + 3-(Methylthio)propanoate + CoA <=> AMP + Diphosphate + 3-(Methylthio)propanoyl-CoA (R10820, EC 6.2.1.44). Catalysed by 3-(methylthio)propionyl---CoA ligase: DK843_10405.
3. 3-(Methylthio)propanoyl-CoA => 3-(Methylthio)acryloyl-CoA. 3-(Methylthio)propanoyl-CoA + Acceptor <=> 3-(Methylthio)acryloyl-CoA + Reduced acceptor (R11130, EC 1.3.99.41). Catalysed by 3-(methylsulfanyl)propanoyl-CoA dehydrogenase: DK843_09710, DK843_21670.
4. 3-(Methylthio)acryloyl-CoA => Methanethiol + Acetaldehyde. Reaction R10936. No gene is listed for this step.

## Further reactions
- 3'-Phosphoadenylyl sulfate => Adenylyl sulfate. 3'-Phosphoadenylyl sulfate + H2O <=> Adenylyl sulfate + Orthophosphate (R00508, EC 3.1.3.7). Catalysed by 3'(2'), 5'-bisphosphate nucleotidase: DK843_05385.
- O-Succinyl-L-homoserine + Hydrogen sulfide => Succinate + L-Homocysteine. O-Succinyl-L-homoserine + Hydrogen sulfide <=> L-Homocysteine + Succinate (R01288, EC 2.5.1.48, 2.5.1.-). Catalysed by cystathionine gamma-synthase: DK843_16765; O-succinylhomoserine sulfhydrylase: DK843_03525.
- Thiosulfate => Sulfite. Thiosulfate + Cyanide ion <=> Sulfite + Thiocyanate (R01931, EC 2.8.1.1). Catalysed by thiosulfate/3-mercaptopyruvate sulfurtransferase: DK843_15710.
- L-Homoserine => O-Succinyl-L-homoserine. Succinyl-CoA + L-Homoserine <=> CoA + O-Succinyl-L-homoserine (R01777, EC 2.3.1.46). Catalysed by homoserine O-acetyltransferase/O-succinyltransferase: DK843_10905.
- Taurine => Sulfite. Taurine + 2-Oxoglutarate + Oxygen <=> Sulfite + Aminoacetaldehyde + Succinate + CO2 (R05320, EC 1.14.11.17). Catalysed by taurine dioxygenase: DK843_04055.

## Other genes on the map
- DK843_21870: sulfate transporter subunit [K23163]
- cysT (DK843_21865): sulfate ABC transporter permease subunit CysT [K02046]
- cysW (DK843_21860): sulfate ABC transporter permease subunit CysW [K02047]
- DK843_21855: sulfate ABC transporter ATP-binding protein [K02045; EC 7.3.2.3]
- tauA (DK843_04070): taurine ABC transporter substrate-binding protein [K15551]
- DK843_04060: taurine ABC transporter permease TauC [K15552]
- DK843_04065: taurine ABC transporter ATP-binding subunit [K10831; EC 7.6.2.7]
- DK843_22360: ABC transporter substrate-binding protein [K15553]
- DK843_22350: ABC transporter permease [K15554]
- DK843_22355: ABC transporter ATP-binding protein [K15555; EC 7.6.2.14]

## Modules complete in this genome
- Cysteine biosynthesis, serine => cysteine (M00021)
